# Pentose phosphate pathway - Sphingopyxis alaskensis
KEGG pathway sal00030
Organism: Sphingopyxis alaskensis (Prokaryotes > Bacteria > Alphaproteobacteria > Sphingopyxis)
Derived from the reference map by orthology, which does not show that the pathway is active here.
Class: Metabolism > Carbohydrate metabolism

## Pentose phosphate pathway, non-oxidative phase, fructose-6P => ribose-5P (module M00007, complete in this genome)
1) D-Fructose 6-phosphate + D-Glyceraldehyde 3-phosphate <=> D-Erythrose 4-phosphate + D-Xylulose 5-phosphate (R01067, EC 2.2.1.1). Catalysed by transketolase: Sala_1320.
2) D-Erythrose 4-phosphate + D-Fructose 6-phosphate <=> Sedoheptulose 7-phosphate + D-Glyceraldehyde 3-phosphate. Sedoheptulose 7-phosphate + D-Glyceraldehyde 3-phosphate <=> D-Erythrose 4-phosphate + D-Fructose 6-phosphate (R08575, EC 2.2.1.2). Catalysed by transaldolase: Sala_1807.
3) Sedoheptulose 7-phosphate + D-Glyceraldehyde 3-phosphate <=> D-Ribose 5-phosphate + D-Xylulose 5-phosphate (R01641, EC 2.2.1.1). Catalysed by transketolase: Sala_1320.
4) D-Xylulose 5-phosphate <=> D-Ribulose 5-phosphate. D-Ribulose 5-phosphate <=> D-Xylulose 5-phosphate (R01529, EC 5.1.3.1). Catalysed by ribulose-phosphate 3-epimerase: Sala_3128.
5) D-Ribulose 5-phosphate <=> D-Ribose 5-phosphate. D-Ribose 5-phosphate <=> D-Ribulose 5-phosphate (R01056, EC 5.3.1.6). Catalysed by ribose 5-phosphate isomerase A: Sala_0089; ribose 5-phosphate isomerase B: Sala_0792.

## Pentose phosphate pathway (Pentose phosphate cycle) (module M00004, partly present)
1) beta-D-Glucose 6-phosphate => D-Glucono-1,5-lactone 6-phosphate. beta-D-Glucose 6-phosphate + NADP+ <=> D-Glucono-1,5-lactone 6-phosphate + NADPH + H+ (R02736, EC 1.1.1.363, 1.1.1.49). Catalysed by glucose-6-phosphate 1-dehydrogenase: Sala_0190. Alternatively: beta-D-Glucose 6-phosphate + NAD+ <=> D-Glucono-1,5-lactone 6-phosphate + NADH + H+ (R10907, EC 1.1.1.363). Catalysed by glucose-6-phosphate 1-dehydrogenase: Sala_0190.
2) D-Glucono-1,5-lactone 6-phosphate => 6-Phospho-D-gluconate. Reaction R02035. No gene is listed for this step.
3) 6-Phospho-D-gluconate => D-Ribulose 5-phosphate. 6-Phospho-D-gluconate + NADP+ <=> D-Ribulose 5-phosphate + CO2 + NADPH + H+ (R01528, EC 1.1.1.44). Catalysed by 6-phosphogluconate dehydrogenase: Sala_0114. Alternatively: 6-Phospho-D-gluconate + NAD+ <=> D-Ribulose 5-phosphate + CO2 + NADH + H+ (R10221, EC 1.1.1.343). Catalysed by 6-phosphogluconate dehydrogenase: Sala_0114.
4) D-Ribulose 5-phosphate <=> D-Xylulose 5-phosphate. Reaction R01529 (Sala_3128), as in step 4 of module M00007.
5) From the product of step 3: D-Ribulose 5-phosphate <=> D-Ribose 5-phosphate. Reaction R01056 (Sala_0089, Sala_0792), as in step 5 of module M00007.
6) D-Ribose 5-phosphate + D-Xylulose 5-phosphate <=> Sedoheptulose 7-phosphate + D-Glyceraldehyde 3-phosphate. Reaction R01641 (Sala_1320), as in step 3 of module M00007.
7) Sedoheptulose 7-phosphate + D-Glyceraldehyde 3-phosphate <=> D-Erythrose 4-phosphate + D-Fructose 6-phosphate. Reaction R08575 (Sala_1807), as in step 2 of module M00007.
8) D-Erythrose 4-phosphate + D-Xylulose 5-phosphate <=> D-Fructose 6-phosphate + D-Glyceraldehyde 3-phosphate. Reaction R01067 (Sala_1320), as in step 1 of module M00007.
9) D-Fructose 6-phosphate <=> alpha-D-Glucose 6-phosphate. alpha-D-Glucose 6-phosphate <=> D-Fructose 6-phosphate (R13199, EC 5.3.1.9). Catalysed by glucose-6-phosphate isomerase: Sala_1215.
10) alpha-D-Glucose 6-phosphate <=> beta-D-Glucose 6-phosphate (R02739, EC 5.3.1.9). Catalysed by glucose-6-phosphate isomerase: Sala_1215.

## Entner-Doudoroff pathway, glucose-6P => glyceraldehyde-3P + pyruvate (module M00008, partly present)
1) beta-D-Glucose 6-phosphate => D-Glucono-1,5-lactone 6-phosphate. Reaction R02736 (Sala_0190), as in step 1 of module M00004.
2) D-Glucono-1,5-lactone 6-phosphate => 6-Phospho-D-gluconate. Reaction R02035. No gene is listed for this step.
3) 6-Phospho-D-gluconate => 2-Dehydro-3-deoxy-6-phospho-D-gluconate. 6-Phospho-D-gluconate <=> 2-Dehydro-3-deoxy-6-phospho-D-gluconate + H2O (R02036, EC 4.2.1.12). Catalysed by phosphogluconate dehydratase: Sala_0191.
4) 2-Dehydro-3-deoxy-6-phospho-D-gluconate <=> D-Glyceraldehyde 3-phosphate + Pyruvate (R05605, EC 4.1.2.14). Catalysed by 2-dehydro-3-deoxyphosphogluconate aldolase / (4S)-4-hydroxy-2-oxoglutarate aldolase: Sala_0192.

## Further reactions
- D-Fructose 1,6-bisphosphate <=> D-Glyceraldehyde 3-phosphate. D-Fructose 1,6-bisphosphate <=> Glycerone phosphate + D-Glyceraldehyde 3-phosphate (R01068, EC 4.1.2.13). Catalysed by fructose-bisphosphate aldolase, class I: Sala_1317.
- D-Ribose 5-phosphate <=> 5-Phospho-alpha-D-ribose 1-diphosphate. ATP + D-Ribose 5-phosphate <=> AMP + 5-Phospho-alpha-D-ribose 1-diphosphate (R01049, EC 2.7.6.1). Catalysed by ribose-phosphate pyrophosphokinase: Sala_2472, Sala_2942.
- 2-Dehydro-3-deoxy-D-gluconate => 2-Dehydro-3-deoxy-6-phospho-D-gluconate. ATP + 2-Dehydro-3-deoxy-D-gluconate <=> ADP + 2-Dehydro-3-deoxy-6-phospho-D-gluconate (R01541, EC 2.7.1.45). Catalysed by 2-dehydro-3-deoxygluconokinase: Sala_3036.
- D-Fructose 1,6-bisphosphate => D-Fructose 6-phosphate. D-Fructose 1,6-bisphosphate + H2O <=> D-Fructose 6-phosphate + Orthophosphate (R00762, EC 3.1.3.11). Catalysed by fructose-1,6-bisphosphatase II / sedoheptulose-1,7-bisphosphatase: Sala_2107.
- alpha-D-Glucose 6-phosphate <=> beta-D-Fructose 6-phosphate (R02740, EC 5.3.1.9). Catalysed by glucose-6-phosphate isomerase: Sala_1215.
- D-Glucono-1,5-lactone => D-Gluconic acid. D-Glucono-1,5-lactone + H2O <=> D-Gluconic acid (R01519, EC 3.1.1.17). Catalysed by gluconolactonase: Sala_2118, Sala_0864.

## Modules complete in this genome
- PRPP biosynthesis, ribose-5P => PRPP (M00005)
- Pentose phosphate pathway, non-oxidative phase, fructose-6P => ribose-5P (M00007)
